DNA damage response > DNA repair polymerase activities > DNA polymerase lambda (POLL)
Quercus lobata, MapMan bin assignment (PLAZA 5.0)

Identifier: 14.2.4
Parent bin: DNA damage response > DNA repair polymerase activities

Genes assigned to this bin (2):
- QL03p062590
- POL{LAMBDA} (DNA polymerase lambda (POLL))
